Organism: Paraphaeosphaeria sporulosa. Proteins placed by automatic annotation (unreviewed entries).

Member: molybdopterin synthase (EC 2.8.1.12). Genes: cnxH (CC84DRAFT_1184603, A0A177CV64)
  2 [molybdopterin-synthase sulfur-carrier protein]-C-terminal-Gly-aminoethanethioate + cyclic pyranopterin phosphate + H2O = molybdopterin + 2 [molybdopterin-synthase sulfur-carrier protein]-C-terminal Gly-Gly + 2 H(+) [RHEA:26333]
Member: molybdopterin molybdotransferase (EC 2.10.1.1); molybdopterin adenylyltransferase (EC 2.7.7.75). Genes: CC84DRAFT_739159 (A0A177CE08)
  adenylyl-molybdopterin + molybdate = Mo-molybdopterin + AMP + H(+) [RHEA:35047]
  molybdopterin + ATP + H(+) = adenylyl-molybdopterin + diphosphate [RHEA:31331]
Member: molybdopterin-synthase adenylyltransferase (EC 2.7.7.80); molybdopterin synthase sulfurtransferase (EC 2.8.1.11). Genes: uba4 (CC84DRAFT_1179922, A0A177C1T2)
  [molybdopterin-synthase sulfur-carrier protein]-C-terminal Gly-Gly + ATP + H(+) = [molybdopterin-synthase sulfur-carrier protein]-C-terminal Gly-Gly-AMP + diphosphate [RHEA:43616]
  [molybdopterin-synthase sulfur-carrier protein]-C-terminal Gly-Gly-AMP + S-sulfanyl-L-cysteinyl-[cysteine desulfurase] + AH2 = [molybdopterin-synthase sulfur-carrier protein]-C-terminal-Gly-aminoethanethioate + L-cysteinyl-[cysteine desulfurase] + A + AMP + 2 H(+) [RHEA:48612]
Member: GTP 3',8-cyclase (EC 4.1.99.22). Genes: CC84DRAFT_1166218 (A0A177CB75)
  GTP + AH2 + S-adenosyl-L-methionine = (8S)-3',8-cyclo-7,8-dihydroguanosine 5'-triphosphate + 5'-deoxyadenosine + L-methionine + A + H(+) [RHEA:49576]
Member: cyclic pyranopterin monophosphate synthase (EC 4.6.1.17). Genes: CC84DRAFT_1066569 (A0A177CBM3)
  (8S)-3',8-cyclo-7,8-dihydroguanosine 5'-triphosphate = cyclic pyranopterin phosphate + diphosphate [RHEA:49580]
Other members. Genes: cnxG (CC84DRAFT_1167275, A0A177C335), CC84DRAFT_1193635 (A0A177CTH9)

Pathway: molybdopterin biosynthesis (cofactor biosynthesis) in Paraphaeosphaeria sporulosa.
